Organism: Homo sapiens

Components:
1. TARBP1 (tRNA (guanosine(18)-2'-O)-methyltransferase TARBP1, UniProt Q13395)
2. PNPLA8 (Calcium-independent phospholipase A2-gamma, UniProt Q9NP80)

hu.MAP: huMAP3_04636.1
Evidence: machine learning method evidence used in automatic assertion (ECO:0008004)

Complex: Predicted complex PNPLA8-TARBP1
Complex Portal accession: CPX-13106